# Degradation of flavonoids - Pseudoalteromonas piscicida
KEGG pathway ppis00946
Organism: Pseudoalteromonas piscicida (Prokaryotes > Bacteria > other Gammaproteobacteria > Pseudoalteromonas)
Projected from a reference pathway through KEGG orthologs, so not all of it need apply to this organism.
Class: Metabolism > Biosynthesis of other secondary metabolites

Reactions:
* Daidzin => Daidzein. Daidzin + H2O <=> Daidzein + beta-D-Glucose (R13051, EC 3.2.1.21). Catalysed by beta-glucosidase: B1L02_18750; beta-glucosidase: B1L02_18760.
* Genistin => Genistein. Genistin + H2O <=> Genistein + beta-D-Glucose (R13052, EC 3.2.1.21). Catalysed by beta-glucosidase: B1L02_18750; beta-glucosidase: B1L02_18760.
* Isoquercitrin => Quercetin. Isoquercitrin + H2O <=> Quercetin + beta-D-Glucose (R13065, EC 3.2.1.21). Catalysed by beta-glucosidase: B1L02_18750; beta-glucosidase: B1L02_18760.
* Naringenin 7-O-beta-D-glucoside => Naringenin. Naringenin 7-O-beta-D-glucoside + H2O <=> Naringenin + beta-D-Glucose (R13081, EC 3.2.1.21). Catalysed by beta-glucosidase: B1L02_18750; beta-glucosidase: B1L02_18760.
